Organism: Dermanyssus gallinae. Proteins placed by automatic annotation (unreviewed entries).

Member: cytochrome-c oxidase (EC 7.1.1.9). Genes: coi (B7FD86), COI (E1UX51), COX1 (A0A7T0NBN0)
  4 Fe(II)-[cytochrome c] + O2 + 8 H(+)(in) = 4 Fe(III)-[cytochrome c] + 2 H2O + 4 H(+)(out) [RHEA:11436]

Pathway: oxidative phosphorylation (energy metabolism) in Dermanyssus gallinae.
